EMBL GEMs Saccharophagus degradans 2 40: Folate biosynthesis
Organism: Saccharophagus degradans 2 40
3 reactions and 3 genes.
The model file names no subsystems; reactions are grouped by the subsystem or pathway that their identifiers have in BiGG, VMH, KEGG or MetaCyc, so a group may be only a fragment of its pathway.

1. Dihydroneopterin aldolase
   Dihydroneopterin => Glycolaldehyde + 2 Amino 4 hydroxy 6 hydroxymethyl 7 8 dihydropteridine  (cytosol)
   Genes: WP_011467207.1

2. Dihydropteroate synthase
   4-Aminobenzoate + 2 Amino 4 hydroxy 6 hydroxymethyl 7 8 dihydropteridine => Dihydropteroate + H2O  (cytosol)
   Genes: WP_011469196.1

3. PABB, EC 2.6.1.85
   Chorismate + Ammonium => 4-amino-4-deoxychorismate + H2O  (cytosol)
   Genes: WP_011468151.1

Genes: WP_011467207.1, WP_011469196.1, WP_011468151.1